# Protein modification > glycosylation > N-linked glycosylation > complex N-glycan maturation > N-acetylglucosaminyltransferase (GnT-II)

Organism: Lupinus albus
Source: MapMan bin assignment (PLAZA 5.0)

Genes assigned to this bin (2):
- Lalb_Chr01g0011281
- Lalb_Chr03g0036841

Identifier: 18.1.1.6.6
Parent bin: Protein modification > glycosylation > N-linked glycosylation > complex N-glycan maturation
